Organism: Ruegeria denitrificans. Proteins placed by automatic annotation (unreviewed entries).

Sub-pathway: phenylpyruvate from prephenate
Step 1 of 1: prephenate dehydratase (EC 4.2.1.51). Genes: pheA (RUE5091_03384, A0A0P1IG13)
  prephenate + H(+) = 3-phenylpyruvate + CO2 + H2O [RHEA:21648]

Pathway: L-phenylalanine biosynthesis (amino-acid biosynthesis) in Ruegeria denitrificans.
